Murein Biosynthesis in Vibrio scophthalmi VS 12
Subsystem of EMBL GEMs Vibrio scophthalmi VS 12, a genome-scale metabolic model of Vibrio scophthalmi VS 12. It holds 13 reactions and 9 genes.
The model file names no subsystems; reactions are grouped by the subsystem or pathway that their identifiers have in BiGG, VMH, KEGG or MetaCyc, so a group may be only a fragment of its pathway.

reaction | equation | compartment | EC | gene rule | PMID
N-Acetylneuraminate pyruvate-lyase | N-Acetyl-D-mannosamine + H2O + Phosphoenolpyruvate => N-Acetylneuraminate + Phosphate | cytosol | 2.5.1.56 | WP_065429668.1 | -
Murein D,D-carboxypeptidase (murein5p3p) (periplasm) | H2O + Two linked disacharide pentapeptide and tripeptide murein units (uncrosslinked, middle of chain) => D-Alanine + Two linked disacharide tetrapeptide and tripeptide murein units (uncrosslinked, middle of chain) | periplasm | 3.4.16.4 | RJD38_RS10175 or WP_005598263.1 or WP_065429836.1 | -
Murein polymerizing transglycosylase | 2 Undecaprenyl-diphospho-N-acetylmuramoyl-(N-acetylglucosamine)-L-ala-D-glu-meso-2,6-diaminopimeloyl-D-ala-D-ala [cytosol] => 2 H+ [cytosol] + 2 Undecaprenyl diphosphate [cytosol] + Two linked disacharide pentapeptide murein units (uncrosslinked, middle of chain) [periplasm] | several | - | WP_065429732.1 or WP_065429821.1 or (WP_065429732.1 and WP_065429849.1) or (WP_065429821.1 and WP_065429849.1) | -
Murein crosslinking transpeptidase 1A:(A2pm->D-ala) (periplasm) | Two linked disacharide pentapeptide murein units (uncrosslinked, middle of chain) => D-Alanine + Two disacharide linked murein units, pentapeptide crosslinked tetrapeptide (A2pm->D-ala) (middle of chain) | periplasm | - | RJD38_RS03640 or WP_009387623.1 or WP_065429732.1 or WP_065429821.1 | -
Murein D,D-carboxypeptidase (murein5px4p) (periplasm) | H2O + Two disacharide linked murein units, pentapeptide crosslinked tetrapeptide (A2pm->D-ala) (middle of chain) => D-Alanine + Two disacharide linked murein units, tetrapeptide corsslinked tetrapeptide (A2pm->D-ala) (middle of chain) | periplasm | 3.4.16.4 | RJD38_RS10175 or WP_005598263.1 or WP_065429836.1 | -
Murein L,D-carboxypeptidase (murein5px4p) (periplasm) | H2O + Two disacharide linked murein units, pentapeptide crosslinked tetrapeptide (A2pm->D-ala) (middle of chain) => D-Alanyl-D-alanine + Two disacharide linked murein units, tripeptide crosslinked tetrapeptide (A2pm->D-ala) (middle of chain) | periplasm | 3.4.17.13 | - | -
Murein crosslinking transpeptidase 1B:(A2pm->A2pm) (periplasm) | Two linked disacharide pentapeptide murein units (uncrosslinked, middle of chain) => D-Alanyl-D-alanine + Two disacharide linked murein units, pentapeptide corsslinked tripeptide (A2pm->A2pm) (middle of chain) | periplasm | - | WP_065429732.1 or WP_065429821.1 | -
Murein L,D-carboxypeptidase (murein5px3p) (periplasm) | H2O + Two disacharide linked murein units, pentapeptide corsslinked tripeptide (A2pm->A2pm) (middle of chain) => D-Alanyl-D-alanine + Two disacharide linked murein units, tripeptide crosslinked tripeptide (A2pm->A2pm) (middle of chain) | periplasm | 3.4.17.13 | - | -
Murein D,D-carboxypeptidase (murein5p5p) (periplasm) | H2O + Two linked disacharide pentapeptide murein units (uncrosslinked, middle of chain) => D-Alanine + Two linked disacharide pentapeptide and tetrapeptide murein units (uncrosslinked, middle of chain) | periplasm | 3.4.16.4 | RJD38_RS10175 or WP_005598263.1 or WP_065429836.1 | -
Murein D,D-carboxypeptidase (murein5p4p) (periplasm) | H2O + Two linked disacharide pentapeptide and tetrapeptide murein units (uncrosslinked, middle of chain) => D-Alanine + Two linked disacharide tetrapeptide murein units (uncrosslinked, middle of chain) | periplasm | 3.4.16.4 | RJD38_RS10175 or WP_005598263.1 or WP_065429836.1 | -
Murein polymerizing transglycosylase 2 (three linked units) | Undecaprenyl-diphospho-N-acetylmuramoyl-(N-acetylglucosamine)-L-ala-D-glu-meso-2,6-diaminopimeloyl-D-ala-D-ala [cytosol] + Two linked disacharide pentapeptide murein units (uncrosslinked, middle of chain) [periplasm] => H+ [cytosol] + Undecaprenyl diphosphate [cytosol] + Three linked disacharide pentapeptide murein units (uncrosslinked, middle of chain) [periplasm] | several | - | WP_065429732.1 or WP_065429821.1 or (WP_065429732.1 and WP_065429849.1) or (WP_065429821.1 and WP_065429849.1) | -
Murein crosslinking transpeptidase 1A:(A2pm->D-ala) (periplasm) | Three linked disacharide pentapeptide murein units (uncrosslinked, middle of chain) => 2 D-Alanine + Three disacharide linked murein units (pentapeptide crosslinked tetrapeptide (A2pm->D-ala) tetrapeptide corsslinked tetrapeptide (A2pm->D-ala)) (middle of chain) | periplasm | - | RJD38_RS03640 or WP_009387623.1 or WP_065429732.1 or WP_065429821.1 | -
Murein D,D-carboxypeptidase (murein5px4px4p) (periplasm) | H2O + Three disacharide linked murein units (pentapeptide crosslinked tetrapeptide (A2pm->D-ala) tetrapeptide corsslinked tetrapeptide (A2pm->D-ala)) (middle of chain) => D-Alanine + Three disacharide linked murein units (tetrapeptide crosslinked tetrapeptide (A2pm->D-ala) & tetrapeptide corsslinked tetrapeptide (A2pm->D-ala)) (middle of chain) | periplasm | 3.4.16.4 | RJD38_RS10175 or WP_005598263.1 or WP_065429836.1 | -